One subsystem of EMBL GEMs Denitrobacterium detoxificans NPOH1, a genome-scale metabolic model of Denitrobacterium detoxificans NPOH1: 3 reactions and 1 gene.
The model file names no subsystems; reactions are grouped by the subsystem or pathway that their identifiers have in BiGG, VMH, KEGG or MetaCyc, so a group may be only a fragment of its pathway.

- 2 Glyoxylate + H+ => CO2 + 2 Hydroxy 3 oxopropanoate in the cytosol. Glyoxalate carboligase (EC 4.1.1.47), no gene assigned.
- (R)-Glycerate + Nicotinamide adenine dinucleotide <=> H+ + Nicotinamide adenine dinucleotide - reduced + 2 Hydroxy 3 oxopropanoate in the cytosol. 2 hydroxy 3 oxopropionate reductase  NAD (EC 1.1.1, 1.1.1.60), encoded by WP_066662980.1.
- Flavin adenine dinucleotide oxidized + D-Sorbitol <=> Flavin adenine dinucleotide reduced + L Sorbose in the cytosol. D sorbitol dehydrogenase (EC 1.1.99.21), no gene assigned.

Subsystem: Carbohydrates and related molecules